Organism: Thiobacillus denitrificans ATCC 25259. Proteins placed by automatic annotation (unreviewed entries).

Other members. Genes: acpP (Tbd_1548, Q3SEV2)

Pathway: KDO(2)-lipid A biosynthesis (glycolipid biosynthesis) in Thiobacillus denitrificans ATCC 25259.
